AMP biosynthesis via de novo pathway in Methylomusa anaerophila

Class: Purine metabolism. Proteins placed by automatic annotation (unreviewed entries).

Sub-pathway: AMP from IMP
Step 1 of 2: adenylosuccinate synthase (EC 6.3.4.4). Genes: purA (MAMMFC1_01279, A0A348AHS7)
  IMP + L-aspartate + GTP = N(6)-(1,2-dicarboxyethyl)-AMP + GDP + phosphate + 2 H(+) [RHEA:15753]
Step 2 of 2: adenylosuccinate lyase (EC 4.3.2.2). Genes: purB (MAMMFC1_01278, A0A348AHS6)
  (2S)-2-[5-amino-1-(5-phospho-beta-D-ribosyl)imidazole-4-carboxamido]succinate = 5-amino-1-(5-phospho-beta-D-ribosyl)imidazole-4-carboxamide + fumarate [RHEA:23920]
  N(6)-(1,2-dicarboxyethyl)-AMP = fumarate + AMP [RHEA:16853]
